Purine biosynthesis in Gryllotalpicola protaetiae 2DFW10M-5

Genome GCF_003627055.1 (Actinomycetota); 17 of 20 orthologous groups present.

- PurF, Glutamine phosphoribosylpyrophosphate amidotransferase (COG0034; EC 2.4.2.14): D7I44_RS06610 (WP_120788762.1, 487 aa)
  5-phospho-beta-D-ribosylamine + L-glutamate + diphosphate = 5-phospho-alpha-D-ribose 1-diphosphate + L-glutamine + H2O
- PurD, Phosphoribosylamine-glycine ligase (COG0151; EC 6.3.4.13): D7I44_RS06625 (WP_120788765.1, 428 aa)
  5-phospho-beta-D-ribosylamine + glycine + ATP = N(1)-(5-phospho-beta-D-ribosyl)glycinamide + ADP + phosphate + H(+)
- PurN, Folate-dependent phosphoribosylglycinamide formyltransferase (COG0299; EC 2.1.2.2): D7I44_RS04805 (WP_120788443.1, 198 aa)
  N(1)-(5-phospho-beta-D-ribosyl)glycinamide + (6R)-10-formyltetrahydrofolate = N(2)-formyl-N(1)-(5-phospho-beta-D-ribosyl)glycinamide + (6S)-5,6,7,8-tetrahydrofolate + H(+)
- PurU, Formyltetrahydrofolate hydrolase (COG0788; EC 3.5.1.10): D7I44_RS04695 (WP_120788422.1, 284 aa)
  (6R)-10-formyltetrahydrofolate + H2O = (6S)-5,6,7,8-tetrahydrofolate + formate + H(+)
- PurL1, Phosphoribosylformylglycinamidine (FGAM) synthase, synthetase domain (COG0046; EC 6.3.5.3): D7I44_RS06690 (WP_120790832.1, 799 aa)
  N(2)-formyl-N(1)-(5-phospho-beta-D-ribosyl)glycinamide + L-glutamine + ATP + H2O = 2-formamido-N(1)-(5-O-phospho-beta-D-ribosyl)acetamidine + L-glutamate + ADP + phosphate + H(+)
- PurL2, Phosphoribosylformylglycinamidine (FGAM) synthase, glutamine amidotransferase domain (COG0047; EC 6.3.5.3): D7I44_RS06655 (WP_120788770.1, 232 aa)
  N(2)-formyl-N(1)-(5-phospho-beta-D-ribosyl)glycinamide + L-glutamine + ATP + H2O = 2-formamido-N(1)-(5-O-phospho-beta-D-ribosyl)acetamidine + L-glutamate + ADP + phosphate + H(+)
- PurS, Phosphoribosylformylglycinamidine (FGAM) synthase, PurS subunit (COG1828; EC 6.3.5.3): D7I44_RS06650 (WP_120788769.1, 89 aa)
  N(2)-formyl-N(1)-(5-phospho-beta-D-ribosyl)glycinamide + L-glutamine + ATP + H2O = 2-formamido-N(1)-(5-O-phospho-beta-D-ribosyl)acetamidine + L-glutamate + ADP + phosphate + H(+)
- PurM, Phosphoribosylaminoimidazole (AIR) synthetase (COG0150; EC 6.3.3.1): D7I44_RS06600 (WP_120788760.1, 368 aa)
  2-formamido-N(1)-(5-O-phospho-beta-D-ribosyl)acetamidine + ATP = 5-amino-1-(5-phospho-beta-D-ribosyl)imidazole + ADP + phosphate + H(+)
- PurK, Phosphoribosylaminoimidazole carboxylase (NCAIR synthetase) (COG0026; EC 6.3.4.18): D7I44_RS12515 (WP_120789797.1, 388 aa)
  5-amino-1-(5-phospho-beta-D-ribosyl)imidazole + hydrogencarbonate + ATP = 5-carboxyamino-1-(5-phospho-D-ribosyl)imidazole + ADP + phosphate + 2 H(+)
- PurE, Phosphoribosylcarboxyaminoimidazole (NCAIR) mutase (COG0041; EC 5.4.99.18): D7I44_RS12535 (WP_245979592.1, 168 aa)
  5-carboxyamino-1-(5-phospho-D-ribosyl)imidazole + H(+) = 5-amino-1-(5-phospho-D-ribosyl)imidazole-4-carboxylate
- PurC, Phosphoribosylaminoimidazole-succinocarboxamide (SAICAR) synthase (COG0152; EC 6.3.2.6): D7I44_RS06635 (WP_120788766.1, 304 aa)
  5-amino-1-(5-phospho-D-ribosyl)imidazole-4-carboxylate + L-aspartate + ATP = (2S)-2-[5-amino-1-(5-phospho-beta-D-ribosyl)imidazole-4-carboxamido]succinate + ADP + phosphate + 2 H(+)
- PurB, Adenylosuccinate lyase (COG0015; EC 4.3.2.2): D7I44_RS08215 (WP_120790855.1, 460 aa)
  (1) N(6)-(1,2-dicarboxyethyl)-AMP = fumarate + AMP. (2) (2S)-2-[5-amino-1-(5-phospho-beta-D-ribosyl)imidazole-4-carboxamido]succinate = 5-amino-1-(5-phospho-beta-D-ribosyl)imidazole-4-carboxamide + fumarate
- PurH, Phosphoribosylaminoimidazolecarboxamide formyltransferase (AICAR transformylase) (COG0138; EC 2.1.2.3): D7I44_RS04800 (WP_120788442.1, 552 aa)
  (6R)-10-formyltetrahydrofolate + 5-amino-1-(5-phospho-beta-D-ribosyl)imidazole-4-carboxamide = 5-formamido-1-(5-phospho-D-ribosyl)imidazole-4-carboxamide + (6S)-5,6,7,8-tetrahydrofolate
- PurA, Adenylosuccinate synthase (COG0104; EC 6.3.4.4): D7I44_RS06750 (WP_120788787.1, 429 aa)
  IMP + L-aspartate + GTP = N(6)-(1,2-dicarboxyethyl)-AMP + GDP + phosphate + 2 H(+)
- GuaB, IMP dehydrogenase/GMP reductase (COG0516; EC 1.1.1.205): D7I44_RS04925 (WP_120788465.1, 373 aa), D7I44_RS04945 (WP_120788469.1, 500 aa), D7I44_RS12820 (WP_120789849.1, 479 aa)
  IMP + NAD(+) + H2O = XMP + NADH + H(+)
- GuaA1, GMP synthase, glutamine amidotransferase domain (COG0518; EC 6.3.5.2): D7I44_RS04900 (WP_120788461.1, 525 aa), D7I44_RS11625 (WP_120789645.1, 232 aa)
  XMP + L-glutamine + ATP + H2O = GMP + L-glutamate + AMP + diphosphate + 2 H(+)
- GuaA2, GMP synthase, PP-ATPase domain/subunit (COG0519; EC 6.3.5.2): D7I44_RS04900 (WP_120788461.1, 525 aa)
  XMP + L-glutamine + ATP + H2O = GMP + L-glutamate + AMP + diphosphate + 2 H(+)
Not found in this genome: PurT (COG0027), PurP (COG1759), PurO (COG3363)
